Pathway: Protein export - Colletotrichum destructivum
KEGG pathway cdet03060
Organism: Colletotrichum destructivum (Eukaryotes > Fungi > Ascomycetes > Sordariomycetes)
The steps and any description are KEGG's general ones. This genome's genes are matched to them by orthology.
Class: Genetic Information Processing > Folding, sorting and degradation

[Genes]
- CDEST_13895 (87950395): arsenite/tail-anchored protein-transporting ATPase [K01551; EC 7.3.2.7, 7.3.-.-]
- CDEST_03377 (87939880): signal recognition particle subunit SRP14 [K03104]
- CDEST_06581 (87943084): signal recognition particle subunit SRP19 [K03105]
- CDEST_04210 (87940713): signal recognition particle subunit SRP54 [K03106; EC 3.6.5.4]
- CDEST_08466 (87944969): signal recognition particle subunit SRP68 [K03107]
- CDEST_14672 (87951172): signal recognition particle subunit SRP72 [K03108]
- CDEST_04260 (87940763): YidC/Oxa1 family membrane protein insertase [K03217]
- CDEST_14547 (87951047): protein transport protein SEC61 subunit gamma and related proteins [K07342]
- CDEST_12366 (87948866): protein transport protein SEC61 subunit beta [K09481]
- CDEST_07838 (87944341): endoplasmic reticulum chaperone BiP [K09490; EC 5.6.1.10]
- CDEST_08887 (87945390): endoplasmic reticulum chaperone BiP [K09490; EC 5.6.1.10]
- CDEST_01444 (87937947): translocation protein SEC63 [K09540]
- CDEST_11525 (87948025): (RefSeq) Putative peptidase S26A, signal peptidase I, LexA/Signal peptidase-like superfamily [K09647; EC 3.4.21.-]
- CDEST_05225 (87941728): (RefSeq) Putative peptidase S26, LexA/Signal peptidase-like superfamily [K09648; EC 3.4.21.-]
- CDEST_04538 (87941041): protein transport protein SEC61 subunit alpha [K10956]
- CDEST_01658 (87938161): signal recognition particle receptor subunit beta [K12272]
- CDEST_08561 (87945064): translocation protein SEC62 [K12275]
- CDEST_00860 (87937363): signal peptidase complex subunit 1 [K12946; EC 3.4.-.-]
- CDEST_09922 (87946424): signal peptidase complex subunit 2 [K12947; EC 3.4.-.-]
- CDEST_02201 (87938704): (RefSeq) Putative peptidase S26B, peptidase S24/S26A/S26B/S26C, LexA/Signal peptidase-like superfamily [K13280; EC 3.4.21.89]
- CDEST_08270 (87944773): signal recognition particle receptor subunit alpha [K13431]
- CDEST_09754 (87946256): small glutamine-rich tetratricopeptide repeat-containing protein alpha [K16365]
- CDEST_04771 (87941274): Golgi to ER traffic protein 4 [K23387]
- CDEST_06764 (87943267): ubiquitin-like protein 4 [K23388]
- CDEST_00494 (87936997): SRP-independent targeting protein 2 [K27164]
- CDEST_07548 (87944051): SRP-independent targeting protein 3 [K27165]
